Tent4a
Organism: Mus musculus (translated from human by orthology)
Evidence: text mining, prediction, high-throughput screens or automatic expansion of pathway diagrams; not curated as such by hand
Identifier: Q6PB75
Protein name: Terminal nucleotidyltransferase 4A

Text-mined or predicted regulation:
Arid3b (AT-rich interactive domain-containing protein 3B) induces transcription of Tent4a [ExTRI; PMID 20226026]
Tbp (TATA-box-binding protein) induces transcription of Tent4a [ExTRI; PMID 20226026]
Transcription factors without a cited paper, each regulates transcription of Tent4a: Bach2, Bcl6, Glyr1, Hbp1, Thap1, Znf639 [ReMap, DoRothEA confidence D]; Cebpa, E2f1, E2f4, Esr1, Ets1, Foxa1, Gata2, Hnf4a, Mitf, Stat1, Tfap2c [PAZAR, DoRothEA confidence D]; Ctcf [ENCODE-proximal, PAZAR, DoRothEA confidence D]; Egr1 [HOCOMOCO, PAZAR, DoRothEA confidence C]; Zfx [JASPAR, ReMap, DoRothEA confidence C]